A KEGG organism pathway
Organism: Chryseobacterium wangxinyae (Prokaryotes > Bacteria > Bacteroidota > Chryseobacterium)
Derived from the reference map by orthology, which does not show that the pathway is active here.
Only part of this genome's gene assignments is listed here.

Reactions:
* UDP-2,3-bis(3-hydroxytetradecanoyl)glucosamine + Lipid X => Lipid A disaccharide. UDP-2,3-bis(3-hydroxytetradecanoyl)glucosamine + Lipid X <=> UDP + Lipid A disaccharide (R04606, EC 2.4.1.182). Catalysed by lipid-A-disaccharide synthase: lpxB (PGH12_10050).
* Lipid A disaccharide => 2,3,2'3'-Tetrakis(3-hydroxytetradecanoyl)-D-glucosaminyl-1,6-beta-D-glucosamine 1,4'-bisphosphate. ATP + Lipid A disaccharide <=> ADP + 2,3,2'3'-Tetrakis(3-hydroxytetradecanoyl)-D-glucosaminyl-1,6-beta-D-glucosamine 1,4'-bisphosphate (R04657, EC 2.7.1.130). Catalysed by tetraacyldisaccharide 4'-kinase: lpxK (PGH12_09630).

The pathway described above: Lipopolysaccharide biosynthesis - Chryseobacterium wangxinyae
KEGG pathway cwg00540
Class: Metabolism > Glycan biosynthesis and metabolism

Lipopolysaccharide (LPS) is the major component of the outer membrane of Gram-negative bacteria consisting of three domains: a hydrophobic anchor called lipid A, a non-repeating core oligosaccharide (OS) and a repetitive glycan polymer called O-antigen or O-polysaccharide (O-PS). The enzymes for the biosynthesis of lipid A are well conserved among Gram-negative bacterial species. The core OS connecting lipid A with O-antigen is divided into inner and outer parts. Five core types, K-12 and R1-R4, are identified in Escherichia coli, with the common inner part composed of Kdo (ketodeoxyoctulosonic acid) and Hep (heptose) residues and the outer part made of various sugar residues. O-antigen is the most variable part used for serotyping of pathogenic Escherichia coli, where about 170 types are known. All three domains are involved in toxicity, pathogenicity, antimicrobial resistance and other activities.
